# Phenylalanine, tyrosine and tryptophan biosynthesis - Bartonella krasnovii OE 1-1
KEGG pathway barn00400
Organism: Bartonella krasnovii OE 1-1 (Prokaryotes > Bacteria > Alphaproteobacteria > Bartonella)
Genes are placed on KEGG's reference pathway by orthology. The organism may not use every step.
Class: Metabolism > Amino acid metabolism

[Shikimate pathway, phosphoenolpyruvate + erythrose-4P => chorismate (module M00022, complete in this genome)]
(1) Phosphoenolpyruvate + D-Erythrose 4-phosphate => 2-Dehydro-3-deoxy-D-arabino-heptonate 7-phosphate. Phosphoenolpyruvate + D-Erythrose 4-phosphate + H2O <=> 2-Dehydro-3-deoxy-D-arabino-heptonate 7-phosphate + Orthophosphate (R01826, EC 2.5.1.54). Catalysed by 3-deoxy-7-phosphoheptulonate synthase: D1092_03020.
(2) 2-Dehydro-3-deoxy-D-arabino-heptonate 7-phosphate => 3-Dehydroquinate. 2-Dehydro-3-deoxy-D-arabino-heptonate 7-phosphate <=> 3-Dehydroquinate + Orthophosphate (R03083, EC 4.2.3.4). Catalysed by 3-dehydroquinate synthase: D1092_08535.
(3) 3-Dehydroquinate <=> 3-Dehydroshikimate. 3-Dehydroquinate <=> 3-Dehydroshikimate + H2O (R03084, EC 4.2.1.10). Catalysed by 3-dehydroquinate dehydratase II: aroQ (D1092_00020).
(4) 3-Dehydroshikimate <=> Shikimate. Shikimate + NADP+ <=> 3-Dehydroshikimate + NADPH + H+ (R02413, EC 1.1.1.25). Catalysed by shikimate dehydrogenase: D1092_08705.
(5) Shikimate => Shikimate 3-phosphate. ATP + Shikimate <=> ADP + Shikimate 3-phosphate (R02412, EC 2.7.1.71). Catalysed by shikimate kinase: D1092_08530.
(6) Shikimate 3-phosphate <=> 5-O-(1-Carboxyvinyl)-3-phosphoshikimate. Phosphoenolpyruvate + Shikimate 3-phosphate <=> Orthophosphate + 5-O-(1-Carboxyvinyl)-3-phosphoshikimate (R03460, EC 2.5.1.19). Catalysed by 3-phosphoshikimate 1-carboxyvinyltransferase: aroA (D1092_09060).
(7) 5-O-(1-Carboxyvinyl)-3-phosphoshikimate => Chorismate. 5-O-(1-Carboxyvinyl)-3-phosphoshikimate <=> Chorismate + Orthophosphate (R01714, EC 4.2.3.5). Catalysed by chorismate synthase: aroC (D1092_01315).

[Phenylalanine biosynthesis, chorismate => phenylpyruvate => phenylalanine (module M00024, partly present)]
(1) Chorismate <=> Prephenate (R01715, EC 5.4.99.5). Catalysed by chorismate mutase: D1092_08355.
(2) Prephenate => Phenylpyruvate. Prephenate <=> Phenylpyruvate + H2O + CO2 (R01373, EC 4.2.1.51). Catalysed by prephenate dehydratase: D1092_00635.
(3) Phenylpyruvate <=> L-Phenylalanine. L-Phenylalanine + 2-Oxoglutarate <=> Phenylpyruvate + L-Glutamate (R00694, EC 2.6.1.1). Catalysed by aspartate aminotransferase: D1092_01850.

[Further reactions]
- Prephenate <=> 3-(4-Hydroxyphenyl)pyruvate. Prephenate + NAD+ <=> 3-(4-Hydroxyphenyl)pyruvate + CO2 + NADH + H+ (R01728, EC 1.3.1.12). Catalysed by cyclohexadieny/prephenate dehydrogenase: D1092_08455.
- 3-(4-Hydroxyphenyl)pyruvate <=> L-Tyrosine. L-Tyrosine + 2-Oxoglutarate <=> 3-(4-Hydroxyphenyl)pyruvate + L-Glutamate (R00734, EC 2.6.1.1). Catalysed by aspartate aminotransferase: D1092_01850.
- L-Arogenate => L-Tyrosine. L-Arogenate + NAD+ <=> L-Tyrosine + CO2 + NADH + H+ (R00732, EC 1.3.1.43). Catalysed by cyclohexadieny/prephenate dehydrogenase: D1092_08455.
- L-Arogenate => L-Phenylalanine. L-Arogenate <=> L-Phenylalanine + H2O + CO2 (R00691, EC 4.2.1.51). Catalysed by prephenate dehydratase: D1092_00635.

[Modules complete in this genome]
- Shikimate pathway, phosphoenolpyruvate + erythrose-4P => chorismate (M00022)
